Efferocytosis - Phalacrocorax aristotelis (European shag)
KEGG pathway parx04148
Organism: Phalacrocorax aristotelis (European shag) (Eukaryotes > Animals > Birds > other Neoaves)
Derived from the reference map by orthology, which does not show that the pathway is active here.
Only part of this genome's gene assignments is listed here.
Class: Cellular Processes > Transport and catabolism

[Interactions and regulation (reference wiring, genes placed by orthology)]
Key: -> activation, -| inhibition, => induced expression, =| repressed expression, --- binding, -+- dissociation, ..> indirect effect, -/- lost interaction, ... state change.
CASP3 -> XKR9
CASP3 -| ATP8A2 group (ATP8A2, ATP8A1, ATP11A, ATP11B, ATP11C)
XKR9 --- BSG
XKR9 ... Phosphatidylserine
Phosphatidylserine --- MFGE8; GAS6; PROS1; 142061489 [TIMD4]; STAB1
MFGE8 --- ITGAV
ITGAV --- ITGB3/ITGB5
ITGB3/ITGB5 --- PTK2
PTK2 phosphorylates BCAR1
BCAR1 --- CRKL/CRK
CRKL/CRK -> DOCK1 (binding/association)
DOCK1 -> RAC1
RAC1 -> ABCA7/ABCA1
GAS6 --- MERTK; TYRO3
MERTK -> MAPK1 (indirect effect)
MAPK1 => PTGS2; ATP2A2/ATP2A3 (indirect effect)
PTGS2 -> Prostaglandin E2 (indirect effect)
Prostaglandin E2 -> PTGER2/PTGER4
PTGER2/PTGER4 -> CREB1 (indirect effect)
ATP2A2/ATP2A3 -| CAMK2D group (CAMK2D, CAMK2A, CAMK2G, CAMK2B) (indirect effect)
CAMK2D group phosphorylates MAPK11 group (MAPK11, MAPK12, MAPK13, MAPK14)
MAPK11 group phosphorylates MAPKAPK2
MAPKAPK2 ... ALOX5 (phosphorylation)
TYRO3 --- ELMO1
ELMO1 --- DOCK1
PROS1 --- MERTK; TYRO3
142061489 [TIMD4] -> RAC1
ATP8A2 group --- CDC50A/142062668 [TMEM30]
ATP8A2 group ... Phosphatidylserine
ATP --- P2RY2/P2RY12
UTP --- P2RY2/P2RY12
Sphingosine 1-phosphate --- S1PR1
S1PR1 -> NFATC2/NFATC1/NFATC3
NFATC2/NFATC1/NFATC3 => HIF1A/ARNT
142061196 [CX3CL1] --- CX3CR1
CX3CR1 => MERTK (indirect effect)
THBS1 --- CD36
CD36 -> MAP2K1/MAP2K2 (indirect effect)
MAP2K1/MAP2K2 phosphorylates MAPK1
ANO6 group (ANO6, ANO3, ANO4, ANO5, ANO7, ANO9) ... Phosphatidylserine
CALR/CALR3 --- LRP1; C1QA/C1QB
C1QA/C1QB --- LRP1; SCARF1
ADAM17/ADAM10 -| MERTK
MEGF10/MEGF11 --- C1QA/C1QB
JAK2 phosphorylates MAPK1
MAPK1 -> CEBPB
CEBPB => PPARG
PPARG --- RXRA
PPARG => MERTK; GAS6; MFGE8; CD36
RAB5A/RAB5B/RAB5C --- TGFBRAP1 group (TGFBRAP1, VPS8, VPS11, VPS16, VPS18, VPS33A)
S-Adenosyl-L-methionine -> DNMT3A
DNMT3A -| DUSP4 group (DUSP4, DUSP8, DUSP7, DUSP5, DUSP16) (indirect effect)
DUSP4 group -| MAPK1
SLC66A1/142059687 [PQLC2] ... L-Arginine
VPS11 group (VPS11, VPS16, VPS18, VPS33A, VPS39, VPS41) --- RAB7A/RAB7B
LIPA/142063735 [LIPA] -> NR1H3; PPARD/PPARG
NR1H3 => ABCA7/ABCA1
PLA2G15 -> PPARD/PPARG

[Genes]
ALOX5 (142063661): arachidonate 5-lipoxygenase [K00461; EC 1.13.11.34]
142063735: lysosomal acid lipase/cholesteryl ester hydrolase [K01052; EC 3.1.1.13]
LIPA (142063738): lysosomal acid lipase/cholesteryl ester hydrolase [K01052; EC 3.1.1.13]
ARG2 (142061757): arginase [K01476; EC 3.5.3.1]
ODC1 (142054356): ornithine decarboxylase [K01581; EC 4.1.1.17]
CASP3 (142056456): caspase 3 [K02187; EC 3.4.22.56]
PANX1 (142051819): pannexin 1 [K03443]
PROS1 (142061853): protein S [K03908]
C1QA (142066410): complement C1q subcomponent subunit A [K03986]
C1QB (142066418): complement C1q subcomponent subunit B [K03987]
CX3CR1 (142052830): CX3C chemokine receptor 1 [K04192]
PTGER2 (142062197): prostaglandin E receptor 2 [K04259]
PTGER4 (142050135): prostaglandin E receptor 4 [K04261]
P2RY2 (142064970): P2Y purinoceptor 2 [K04269]
S1PR1 (142059417): sphingosine 1-phosphate receptor 1 [K04288]
P2RY12 (142059715): P2Y purinoceptor 12 [K04298]
MAP2K1 (142060493): mitogen-activated protein kinase kinase 1 [K04368; EC 2.7.12.2]
MAP2K2 (142049604): mitogen-activated protein kinase kinase 2 [K04369; EC 2.7.12.2]
MAPK1 (142065014): mitogen-activated protein kinase 1/3 [K04371; EC 2.7.11.24]
RAC1 (142062543): Ras-related C3 botulinum toxin substrate 1 [K04392]
CASP7 (142063588): caspase 7 [K04397; EC 3.4.22.60]
142068193: caspase 7 [K04397; EC 3.4.22.60]
CRKL (142064953): C-crk adapter molecule crk [K04438]
CRK (142066185): C-crk adapter molecule crk [K04438]
MAPK11 (142051760): p38 MAP kinase [K04441; EC 2.7.11.24]
MAPK12 (142051761): p38 MAP kinase [K04441; EC 2.7.11.24]
MAPK13 (142067014): p38 MAP kinase [K04441; EC 2.7.11.24]
MAPK14 (142067015): p38 MAP kinase [K04441; EC 2.7.11.24]
MAPKAPK2 (142067203): mitogen-activated protein kinase-activated protein kinase 2 [K04443; EC 2.7.11.1]
NFATC1 (142052953): nuclear factor of activated T-cells, cytoplasmic 1 [K04446]
JAK2 (142050649): Janus kinase 2 [K04447; EC 2.7.10.2]
DUSP4 (142056319): dual specificity protein phosphatase [K04459; EC 3.1.3.16, 3.1.3.48]
DUSP8 (142057796): dual specificity protein phosphatase [K04459; EC 3.1.3.16, 3.1.3.48]
DUSP7 (142058694): dual specificity protein phosphatase [K04459; EC 3.1.3.16, 3.1.3.48]
DUSP5 (142063655): dual specificity protein phosphatase [K04459; EC 3.1.3.16, 3.1.3.48]
DUSP16 (142065646): dual specificity protein phosphatase [K04459; EC 3.1.3.16, 3.1.3.48]
PPARD (142067019): peroxisome proliferator-activated receptor delta [K04504]
CAMK2D (142055992): calcium/calmodulin-dependent protein kinase (CaM kinase) II [K04515; EC 2.7.11.17]
CAMK2A (142061530): calcium/calmodulin-dependent protein kinase (CaM kinase) II [K04515; EC 2.7.11.17]
CAMK2G (142064446): calcium/calmodulin-dependent protein kinase (CaM kinase) II [K04515; EC 2.7.11.17]
CAMK2B (142068163): calcium/calmodulin-dependent protein kinase (CaM kinase) II [K04515; EC 2.7.11.17]
LRP1 (142048711): low-density lipoprotein receptor-related protein 1 (alpha-2-macroglobulin receptor) [K04550]
SPHK1 (142065256): sphingosine kinase [K04718; EC 2.7.1.91]
TYRO3 (142062729): TYRO3 protein tyrosine kinase 3 [K05116; EC 2.7.10.1]
MERTK (142055564): c-mer proto-oncogene tyrosine kinase [K05117; EC 2.7.10.1]
IL10 (142067077): interleukin 10 [K05443]
GAS6 (142056617): growth arrest-specific 6 [K05464]
142061196: C-X3-C motif chemokine 1 [K05508]
ABCA7 (142049551): ATP-binding cassette, subfamily A (ABC1), member 1 [K05641]
ABCA1 (142050214): ATP-binding cassette, subfamily A (ABC1), member 1 [K05641]
PTK2 (142053791): focal adhesion kinase 1 [K05725; EC 2.7.10.2]
BCAR1 (142061130): breast cancer anti-estrogen resistance 1 [K05726]
ATP2A2 (142064972): P-type Ca2+ transporter type 2A [K05853; EC 7.2.2.10]
ATP2A3 (142066325): P-type Ca2+ transporter type 2A [K05853; EC 7.2.2.10]
CREB1 (142057536): cyclic AMP-responsive element-binding protein 1 [K05870]
ADAM17 (142054365): disintegrin and metalloproteinase domain-containing protein 17 [K06059; EC 3.4.24.86]
PLA2G15 (142061095): lysophospholipase III [K06129; EC 3.1.1.5]
CD36 (142051856): CD36 antigen [K06259]
CD47 (142053930): CD47 antigen (Rh-related antigen, integrin-associated signal transducer) [K06266]
CD24 (142054604): CD24 antigen [K06469]
ITGAV (142057627): integrin alpha V [K06487]
ITGB3 (142067791): integrin beta 3 [K06493]
BSG (142049536): basigin [K06535]
ITGB5 (142057281): integrin beta 5 [K06588]
ADAM10 (142060266): disintegrin and metalloproteinase domain-containing protein 10 [K06704; EC 3.4.24.81]
PTPN11 (142064943): tyrosine-protein phosphatase non-receptor type 11 [K07293; EC 3.1.3.48]
142066635: tyrosine-protein phosphatase non-receptor type 11 [K07293; EC 3.1.3.48]
SLC2A1 (142066563): MFS transporter, SP family, solute carrier family 2 (facilitated glucose transporter), member 1 [K07299]
RAB14 (142065721): Ras-related protein Rab-14 [K07881]
RAB5A (142052712): Ras-related protein Rab-5A [K07887]
RAB5B (142048664): Ras-related protein Rab-5B [K07888]
RAB5C (142067758): Ras-related protein Rab-5C [K07889]
RAB7A (142058600): Ras-related protein Rab-7A [K07897; EC 3.6.5.2]
RAB7B (142067226): Ras-related protein Rab-7B [K07898]
RAB17 (142057667): Ras-related protein Rab-17 [K07909]
CALR (142048855): calreticulin [K08057]
CALR3 (142049819): calreticulin [K08057]
SLC16A1 (142067354): MFS transporter, MCT family, solute carrier family 16 (monocarboxylic acid transporters), member 1 [K08179]
HIF1A (142062126): hypoxia-inducible factor 1 alpha [K08268]
RXRA (142065772): retinoid X receptor alpha [K08524]
PPARG (142058834): peroxisome proliferator-activated receptor gamma [K08530]
NR1H3 (142062681): liver X receptor alpha [K08536]
CPT1A (142057754): carnitine O-palmitoyltransferase 1, liver isoform [K08765; EC 2.3.1.21]
ARNT (142048414): aryl hydrocarbon receptor nuclear translocator [K09097]
CEBPB (142064283): CCAAT/enhancer binding protein (C/EBP), beta [K10048]
CH25H (142063739): cholesterol 25-hydroxylase [K10223; EC 1.14.99.38]
PTGS2 (142058843): prostaglandin-endoperoxide synthase 2 [K11987; EC 1.14.99.1]
ELMO1 (142052853): engulfment and cell motility protein 1 [K12366]
142054744: serum/glucocorticoid-regulated kinase 1 [K13302; EC 2.7.11.1]
DOCK1 (142063672): dedicator of cytokinesis protein 1 [K13708]
ATP8A2 (142052961): phospholipid-transporting ATPase [K14802; EC 7.6.2.1]
ATP8A1 (142056560): phospholipid-transporting ATPase [K14802; EC 7.6.2.1]
PLA2G6 (142049415): calcium-independent phospholipase A2 [K16343; EC 3.1.1.4]
THBS1 (142061772): thrombospondin 1 [K16857]
MFGE8 (142060413): lactadherin [K17253]
NFATC2 (142064077): nuclear factor of activated T-cells, cytoplasmic 2 [K17332]
NFATC3 (142061090): nuclear factor of activated T-cells, cytoplasmic 3 [K17333]
DNMT3A (142054170): DNA (cytosine-5)-methyltransferase 3 [K17398; EC 2.1.1.37]
STAB1 (142058703): stabilin-1 [K19020]
ANO5 (142057970): anoctamin-5 [K19480]
ANO3 (142057962): anoctamin-3 [K19498]
ANO4 (142050843): anoctamin-4 [K19499]
ANO6 (142056650): anoctamin-6 [K19500]
ANO7 (142060074): anoctamin-7 [K19501]
ANO9 (142058137): anoctamin-9 [K19503]
CPT1B (142051978): carnitine O-palmitoyltransferase 1, muscle isoform [K19523; EC 2.3.1.21]
TGFBRAP1 (142056841): vacuolar protein sorting-associated protein 3 [K20177]
VPS8 (142060001): vacuolar protein sorting-associated protein 8 [K20178]
VPS11 (142067652): vacuolar protein sorting-associated protein 11 [K20179]
VPS16 (142056826): vacuolar protein sorting-associated protein 16 [K20180]
VPS18 (142062711): vacuolar protein sorting-associated protein 18 [K20181]
VPS33A (142064999): vacuolar protein sorting-associated protein 33A [K20182]
VPS39 (142062745): Vam6/Vps39-like protein vacuolar protein sorting-associated protein 39 [K20183]
VPS41 (142052888): vacuolar protein sorting-associated protein 41 [K20184]
142059687: solute carrier family 66 (lysosomal lysine-arginine transporter), member 1 [K23678]
SLC66A1 (142066601): solute carrier family 66 (lysosomal lysine-arginine transporter), member 1 [K23678]
MEGF10 (142050274): multiple epidermal growth factor-like domains protein 10/11 [K24068]
MEGF11 (142060488): multiple epidermal growth factor-like domains protein 10/11 [K24068]
SCARF1 (142066034): scavenger receptor class F member 1 [K24318]
XKR9 (142053481): XK-related protein 9 [K26814]
ATP11A (142056418): phospholipid-transporting ATPase [K26934; EC 7.6.2.1]
ATP11B (142059588): phospholipid-transporting ATPase [K26934; EC 7.6.2.1]
ATP11C (142063244): phospholipid-transporting ATPase [K26934; EC 7.6.2.1]
CDC50A (142054485): cell cycle control protein 50 [K26935]
142062668: cell cycle control protein 50 [K26935]
142061489: T-cell immunoglobulin and mucin domain-containing protein 4 [K26936]
